Valine, leucine and isoleucine biosynthesis - Teichococcus cervicalis
KEGG pathway rcv00290
Organism: Teichococcus cervicalis (Prokaryotes > Bacteria > Alphaproteobacteria > Roseomonas)
Projected from a reference pathway through KEGG orthologs, so not all of it need apply to this organism.
Class: Metabolism > Amino acid metabolism

Valine/isoleucine biosynthesis, pyruvate => valine / 2-oxobutanoate => isoleucine (module M00019, complete in this genome)
Step 1: Pyruvate => (S)-2-Acetolactate. (S)-2-Acetolactate + CO2 <=> 2 Pyruvate (R00226, EC 2.2.1.6). Catalysed by acetolactate synthase I/II/III large subunit: PFY06_06690, PFY06_11630, PFY06_14340, PFY06_20325; acetolactate synthase I/III small subunit: ilvN (PFY06_06695).
Step 2: (S)-2-Acetolactate <=> 3-Hydroxy-3-methyl-2-oxobutanoic acid (R05071, EC 1.1.1.86). Catalysed by ketol-acid reductoisomerase: ilvC (PFY06_06700).
Step 3: 3-Hydroxy-3-methyl-2-oxobutanoic acid <=> (R)-2,3-Dihydroxy-3-methylbutanoate. (R)-2,3-Dihydroxy-3-methylbutanoate + NADP+ <=> 3-Hydroxy-3-methyl-2-oxobutanoic acid + NADPH + H+ (R04440, EC 1.1.1.86). Catalysed by ketol-acid reductoisomerase: ilvC.
Alternative to steps 2-3: (S)-2-Acetolactate => (R)-2,3-Dihydroxy-3-methylbutanoate. (R)-2,3-Dihydroxy-3-methylbutanoate + NADP+ <=> (S)-2-Acetolactate + NADPH + H+ (R04439, EC 1.1.1.86). Catalysed by ketol-acid reductoisomerase: ilvC.
Step 4: (R)-2,3-Dihydroxy-3-methylbutanoate => 3-Methyl-2-oxobutanoic acid. (R)-2,3-Dihydroxy-3-methylbutanoate <=> 3-Methyl-2-oxobutanoic acid + H2O (R04441, EC 4.2.1.9). Catalysed by dihydroxy-acid dehydratase: ilvD (PFY06_09525).
Step 5: 3-Methyl-2-oxobutanoic acid => L-Valine. L-Valine + 2-Oxoglutarate <=> 3-Methyl-2-oxobutanoic acid + L-Glutamate (R01214, EC 2.6.1.42). Catalysed by branched-chain amino acid aminotransferase: PFY06_00210, PFY06_08710.
Step 6: New starting compound: 2-Oxobutanoate => (S)-2-Aceto-2-hydroxybutanoate. Pyruvate + 2-Oxobutanoate <=> (S)-2-Aceto-2-hydroxybutanoate + CO2 (R08648, EC 2.2.1.6). Catalysed by acetolactate synthase I/II/III large subunit: PFY06_06690, PFY06_11630, PFY06_14340, PFY06_20325; acetolactate synthase I/III small subunit: ilvN.
Step 7: (S)-2-Aceto-2-hydroxybutanoate <=> (R)-3-Hydroxy-3-methyl-2-oxopentanoate (R05069, EC 1.1.1.86). Catalysed by ketol-acid reductoisomerase: ilvC.
Step 8: (R)-3-Hydroxy-3-methyl-2-oxopentanoate <=> (R)-2,3-Dihydroxy-3-methylpentanoate. (R)-2,3-Dihydroxy-3-methylpentanoate + NADP+ <=> (R)-3-Hydroxy-3-methyl-2-oxopentanoate + NADPH + H+ (R05068, EC 1.1.1.86). Catalysed by ketol-acid reductoisomerase: ilvC.
Step 9: (R)-2,3-Dihydroxy-3-methylpentanoate => (S)-3-Methyl-2-oxopentanoic acid. (R)-2,3-Dihydroxy-3-methylpentanoate <=> (S)-3-Methyl-2-oxopentanoic acid + H2O (R05070, EC 4.2.1.9). Catalysed by dihydroxy-acid dehydratase: ilvD.
Step 10: (S)-3-Methyl-2-oxopentanoic acid => L-Isoleucine. L-Isoleucine + 2-Oxoglutarate <=> (S)-3-Methyl-2-oxopentanoic acid + L-Glutamate (R02199, EC 2.6.1.42). Catalysed by branched-chain amino acid aminotransferase: PFY06_00210, PFY06_08710.

Leucine biosynthesis, 2-oxoisovalerate => 2-oxoisocaproate (module M00432, complete in this genome)
Step 1: 3-Methyl-2-oxobutanoic acid + Acetyl-CoA => alpha-Isopropylmalate. alpha-Isopropylmalate + CoA <=> Acetyl-CoA + 3-Methyl-2-oxobutanoic acid + H2O (R01213, EC 2.3.3.13). Catalysed by 2-isopropylmalate synthase: PFY06_06725.
Step 2: alpha-Isopropylmalate <=> (2R,3S)-3-Isopropylmalate. alpha-Isopropylmalate <=> 2-Isopropylmaleate + H2O (R03968, EC 4.2.1.33). Catalysed by 3-isopropylmalate/(R)-2-methylmalate dehydratase large subunit: leuC (PFY06_08020), leuC (PFY06_14405), PFY06_20760; 3-isopropylmalate/(R)-2-methylmalate dehydratase small subunit: leuD (PFY06_08015), leuD (PFY06_14400), PFY06_20755. Then: (2R,3S)-3-Isopropylmalate <=> 2-Isopropylmaleate + H2O (R04001, EC 4.2.1.33). Catalysed by 3-isopropylmalate/(R)-2-methylmalate dehydratase large subunit: leuC, PFY06_20760; 3-isopropylmalate/(R)-2-methylmalate dehydratase small subunit: leuD, PFY06_20755.
Step 3: (2R,3S)-3-Isopropylmalate => 4-Methyl-2-oxopentanoate. (2R,3S)-3-Isopropylmalate + NAD+ <=> (2S)-2-Isopropyl-3-oxosuccinate + NADH + H+ (R04426, EC 1.1.1.85). Catalysed by 3-isopropylmalate dehydrogenase: leuB (PFY06_14395). Then: 4-Methyl-2-oxopentanoate + CO2 <=> (2S)-2-Isopropyl-3-oxosuccinate (R01652). Non-enzymatic.

Isoleucine biosynthesis, pyruvate => 2-oxobutanoate (module M00535, partly present)
Step 1: Pyruvate => (R)-2-Methylmalate. Reaction R07399. No gene is listed for this step.
Step 2: (R)-2-Methylmalate => 2-Methylmaleate. (R)-2-Methylmalate <=> 2-Methylmaleate + H2O (R03896, EC 4.2.1.35). Catalysed by 3-isopropylmalate/(R)-2-methylmalate dehydratase large subunit: leuC, PFY06_20760; 3-isopropylmalate/(R)-2-methylmalate dehydratase small subunit: leuD, PFY06_20755.
Step 3: 2-Methylmaleate => D-erythro-3-Methylmalate. 2-Methylmaleate + H2O <=> D-erythro-3-Methylmalate (R03898, EC 4.2.1.35). Catalysed by 3-isopropylmalate/(R)-2-methylmalate dehydratase large subunit: leuC, PFY06_20760; 3-isopropylmalate/(R)-2-methylmalate dehydratase small subunit: leuD, PFY06_20755.
Step 4: D-erythro-3-Methylmalate => 2-Oxobutanoate. 2-Oxobutanoate + CO2 + NADH + H+ <=> D-erythro-3-Methylmalate + NAD+ (R00994, EC 1.1.1.85). Catalysed by 3-isopropylmalate dehydrogenase: leuB.

Further reactions
L-Threonine => 2-Oxobutanoate. L-Threonine <=> 2-Oxobutanoate + Ammonia (R00996, EC 4.3.1.19). Catalysed by threonine dehydratase: PFY06_16600, PFY06_00455, PFY06_06290.
L-Leucine <=> 4-Methyl-2-oxopentanoate. L-Leucine + 2-Oxoglutarate <=> 4-Methyl-2-oxopentanoate + L-Glutamate (R01090, EC 2.6.1.42). Catalysed by branched-chain amino acid aminotransferase: PFY06_00210, PFY06_08710.

Modules complete in this genome
Valine/isoleucine biosynthesis, pyruvate => valine / 2-oxobutanoate => isoleucine (M00019)
Isoleucine biosynthesis, threonine => 2-oxobutanoate => isoleucine (M00570)
Leucine biosynthesis, 2-oxoisovalerate => 2-oxoisocaproate (M00432)
